Dis3l
Organism: Mus musculus (translated from human by orthology)
Identifier: Q8C0S1
Protein name: DIS3-like exonuclease 1

Regulation collected from pathway and interaction resources:
1. Ar (Androgen receptor) regulates transcription of Dis3l [HTRIdb; PMID 20610535]
2. Binding partners, no direction known: Exosc3 [HINT, IntAct; PMID 20531386, 20531389, 23756462, 26496610, 33961781]